MapMan bin: Solute transport > primary active transport > ABC superfamily > ABC2 family > subfamily ABCA transporter
Species: Lolium perenne
Database: MapMan bin assignment (PLAZA 5.0)
Identifier: 24.1.3.2.1
Parent bin: Solute transport > primary active transport > ABC superfamily > ABC2 family

Genes assigned to this bin (6):
V3.Lp_chr5_0G11654 V3.Lp_chr6_0G6774 V3.Lp_chr7_0.1G5914 V3.Lp_chr7_0.1G5916 V3.Lp_chr7_0.1G5918 V3.Lp_chr7_0.1G9182
